Exchange and demand reactions in Candidimonas bauzanensis CGMCC 1 10190
Subsystem of EMBL GEMs Candidimonas bauzanensis CGMCC 1 10190, a genome-scale metabolic model of Candidimonas bauzanensis CGMCC 1 10190. It holds 158 reactions.

Boundary reactions, extracellular space, both ways: (S)-Propane-1,2-diol; D-Glucose; H2O; H+; 2-Phosphoglycolate; 3,4-Dihydroxybenzoate; L-Leucine; 3-Methylbutanoic acid; 4-Hydroxybenzaldehyde; 4-Hydroxybenzoate; L-Alanine; Chloride; Acetaldehyde; Acetate; Choline; N-Acetylneuraminate; Phosphate; Ammonium; Adenine; 2-Oxoglutarate; L-Malate; D-Alanyl-D-alanine; L-Asparagine; D-Alanine; L-Glutamine; Glycine; L-Threonine; L-Arginine; Cys-Gly; Maltose; D Arabinose; Fe3+; L-Lysine; Ornithine; L-Aspartate; Arsenite; Arsenate; Potassium; L-Proline; Methanol; Butanesulfonate; Butyrate (n-C4:0); Benzaldehyde; Benzoate; Calcium; 1,5-Diaminopentane; Catechol; Choline sulfate; Citrate; Magnesium; Mn2+; Co2+; Zinc; Succinate; Formate; Cold adapted KDO(2)-lipid (A); Oxalate; CO2; Cu2+; Cu+; O2; L-Glutamate; Diacetyl; Decanoate (n-C10:0); Dodecanoate (n-C12:0); 2-Dehydro-3-deoxy-D-gluconate; D-Lactate; Dimethyl sulfide; Dimethyl sulfoxide; D-Galacturonate; Hexadecanoate (n-C16:0); Hexadecenoate (n-C16:1); Octadecanoate (n-C18:0); Octadecenoate (n-C18:1); Tetradecanoate (n-C14:0); Ethanol; H2; Fe2+; Enterochelin; Fe-enterobactin; Formamide; D-Fructose; Fumarate; Sn-Glycero-3-phosphocholine; Sn-Glycero-3-phospho-1-inositol; Glycerophosphoserine; D-Galactose; D-Galactonate; D-Galactarate; Reduced glutathione; D-Gluconate; D-Glucuronate; Glycerol 3-phosphate; Glycine betaine; Glycerol 2-phosphate; Glycerol; 4-Amino-4-deoxy-L-arabinose modified core oligosaccharide lipid A (G. metallireducens, variant 1); Guanine; Hydrogen sulfide; 3-hydroxycinnamic acid; Hexanesulfonate; L-Histidine; 4-Hydroxyphenylacetate; 3-(3-hydroxy-phenyl)propionate; Hypoxanthine; Hexanoate (n-C6:0); Taurine; L-Isoleucine; Myo-Inositol; KDO(2)-lipid IV(A); L-Cysteate; KDO(2)-lipid (A); L-Lactate; D-Malate; Maltoheptaose; D-Mannose; L-Methionine; L Methionine S oxide; Molybdate; Methanesulfonate; Nitrous oxide; Nitrite; Nitrate; Nitric oxide; Oxaloacetate; Octanoate (n-C8:0); Orotate; Phenylacetic acid; Phthiocerol dimycocerosate A (Mtb); Propionate (n-C3:0); L-Prolinylglycine; Putrescine; Pyridoxine; Pyruvate; Sulfate; Urate; L-Valine; Ribitol; Spermidine; Salmochelin-S4-Fe-III; Salmochelin-S4; Sulfite; Sulfur; Toluene; Trehalose; Thiosulfate; Tetradecenoate (n-C14:1); Uracil; Xanthosine; L-Xylulose.

Boundary reactions, cytosol, leaves the system: 2-Octaprenyl-6-hydroxyphenol; P-Cresol; 4-Hydroxy-benzyl alcohol; 5'-deoxyribose; Bis-molybdopterin guanine dinucleotide; Heme O; Lipoate (protein bound); Siroheme.